Tricarboxylic acid cycle in Oceanobacillus piezotolerans

Class: Carbohydrate metabolism. Proteins placed by automatic annotation (unreviewed entries).

Sub-pathway: (S)-malate from fumarate
Step 1 of 1: fumarate hydratase (EC 4.2.1.2). Genes: fumC (D8M04_08945, A0A498D8P2)
  (S)-malate = fumarate + H2O [RHEA:12460]

Sub-pathway: oxaloacetate from (S)-malate (quinone route)
Step 1 of 1: malate dehydrogenase (quinone) (EC 1.1.5.4). Genes: mqo (D8M04_14070, A0A498D5H4)
  (S)-malate + a quinone = a quinol + oxaloacetate [RHEA:46012]

Sub-pathway: isocitrate from oxaloacetate
Step 1 of 2: citrate synthase (unknown stereospecificity) (EC 2.3.3.16); citrate (Si)-synthase (EC 2.3.3.1). Genes: citZ (D8M04_00990, A0A498DED4), mmgD (D8M04_06685, A0A498DQY0)
  oxaloacetate + acetyl-CoA + H2O = citrate + CoA + H(+) [RHEA:16845]
Step 2 of 2: aconitate hydratase (EC 4.2.1.3). Genes: acnA (D8M04_11240, A0A498D6Y4)
  citrate = D-threo-isocitrate [RHEA:10336]

Sub-pathway: succinate from succinyl-CoA (ligase route)
Step 1 of 1: succinate--CoA ligase (ADP-forming) (EC 6.2.1.5); succinate--CoA ligase (GDP-forming) (EC 6.2.1.4). Genes: sucC (D8M04_10635, A0A498DC35), sucD (D8M04_10640, A0A498DE95)
  succinate + ATP + CoA = succinyl-CoA + ADP + phosphate [RHEA:17661]
  GTP + succinate + CoA = succinyl-CoA + GDP + phosphate [RHEA:22120]
